MapMan bin: Photosynthesis > photophosphorylation > photosystem II > assembly > HCF244-OHP assembly factor complex > component OHP1
Species: Brachypodium distachyon
Database: MapMan bin assignment (PLAZA 5.0)
Identifier: 1.1.1.3.7.2
Parent bin: Photosynthesis > photophosphorylation > photosystem II > assembly > HCF244-OHP assembly factor complex

Genes assigned to this bin (1):
- LOC100839853 (light-harvesting complex-like protein OHP1, chloroplastic)
